One subsystem of 16bestgem Pythium ultimum, a genome-scale metabolic model of Globisporangium ultimum: 3 reactions and 24 genes.

reaction | equation | compartment | EC | gene rule | PMID
5'-nucleotidase | GMP + H2O → guanosine + phosphate | cytosol | - | (PYU1_T004015 and PYU1_T008262 and PYU1_T004016 and PYU1_T008259 and PYU1_T014492 and PYU1_T004009 and PYU1_T006520) or (PYU1_T011152 and PYU1_T011153) or (PYU1_T006852) or (PYU1_T006913 and PYU1_T007004) or (PYU1_T004816) or (PYU1_T013383) or (PYU1_T008259) or (PYU1_T006913) or (PYU1_T014492 and PYU1_T008262) or (PYU1_T012568) or (PYU1_T008259 and PYU1_T014492 and PYU1_T008262) or (PYU1_T011078) | -
purine nucleosidase | xanthosine + H2O → D-ribofuranose + xanthine | cytosol | - | (PYU1_T004903) or (PYU1_T001184) or (PYU1_T008058) | -
xanthine:NAD+ oxidoreductase | xanthine + NAD+ + H2O ⇌ urate + NADH + H+ | cytosol | - | (PYU1_T011046) or (PYU1_T004727) or (PYU1_T007103 and PYU1_T007104) or (PYU1_T013608) | -

Subsystem: guanosine nucleotides degradation I